Organism: Phyllostachys edulis
Source: MapMan bin assignment (PLAZA 5.0)

Genes assigned to this bin (56):
PH02Gene49204 PH02Gene16985 PH02Gene03411 PH02Gene25403 PH02Gene32433 PH02Gene28111 PH02Gene00870 PH02Gene42841 PH02Gene34663 PH02Gene04317 PH02Gene17290 PH02Gene44789 PH02Gene40910 PH02Gene09635 PH02Gene35868 PH02Gene41779 PH02Gene07974 PH02Gene08507 PH02Gene45621 PH02Gene09549 PH02Gene42840 PH02Gene32508 PH02Gene25709 PH02Gene12429 PH02Gene08243
PH02Gene25405 PH02Gene26834 PH02Gene34581 PH02Gene00793 PH02Gene17970 PH02Gene19065 PH02Gene03672 PH02Gene06793 PH02Gene17521 PH02Gene39323 PH02Gene32435 PH02Gene17595 PH02Gene42847 PH02Gene28664 PH02Gene01139 PH02Gene26503 PH02Gene09240 PH02Gene07813 PH02Gene23237 PH02Gene17971 PH02Gene23173 PH02Gene35829 PH02Gene46597 PH02Gene44981 PH02Gene05517
PH02Gene20530 PH02Gene35076 PH02Gene08272 PH02Gene35769 PH02Gene42846 PH02Gene13937

MapMan bin: Multi-process regulation > calcium-dependent signalling > CBL-CIPK calcium sensor and kinase complex > CBL-dependent protein kinase (CIPK)
Identifier: 27.7.6.2
Parent bin: Multi-process regulation > calcium-dependent signalling > CBL-CIPK calcium sensor and kinase complex
